Organism: Arabidopsis thaliana
Source: MapMan bin assignment (MapMan store resource 532)

Genes assigned to this bin (1):
- RAD51B (DNA repair (Rad51) family protein)

MapMan bin: DNA damage response > homologous recombination repair (HR) > single-strand annealing (SSA) pathway > protein factor (RAD51B)
Identifier: 14.3.6.1
Parent bin: DNA damage response > homologous recombination repair (HR) > single-strand annealing (SSA) pathway
